Organism: Streptomyces cahuitamycinicus. Proteins placed by automatic annotation (unreviewed entries).

Sub-pathway: (R)-pantoate from 3-methyl-2-oxobutanoate
Step 1 of 2: 3-methyl-2-oxobutanoate hydroxymethyltransferase (EC 2.1.2.11). Genes: panB (C1J00_25105, A0A2N8TKK4)
  (6R)-5,10-methylene-5,6,7,8-tetrahydrofolate + 3-methyl-2-oxobutanoate + H2O = 2-dehydropantoate + (6S)-5,6,7,8-tetrahydrofolate [RHEA:11824]
Step 2 of 2: 2-dehydropantoate 2-reductase (EC 1.1.1.169). Genes: C1J00_20640 (A0A2N8TMX8)
  (R)-pantoate + NADP(+) = 2-dehydropantoate + NADPH + H(+) [RHEA:16233]

Sub-pathway: beta-alanine from L-aspartate
Step 1 of 1: aspartate 1-decarboxylase (EC 4.1.1.11). Genes: panD (C1J00_36190, A0A2N8TEW0)
  L-aspartate + H(+) = beta-alanine + CO2 [RHEA:19497]

Sub-pathway: (R)-pantothenate from (R)-pantoate and beta-alanine
Step 1 of 1: pantoate--beta-alanine ligase (AMP-forming) (EC 6.3.2.1). Genes: panC (C1J00_18160, A0A2N8TP65)
  (R)-pantoate + beta-alanine + ATP = (R)-pantothenate + AMP + diphosphate + H(+) [RHEA:10912]

Pathway: (R)-pantothenate biosynthesis (cofactor biosynthesis) in Streptomyces cahuitamycinicus.
